MapMan bin: RNA processing > RNA surveillance > exosome complex > EXO9 core complex > component RRP40
Species: Oryza sativa Kitaake
Database: MapMan bin assignment (PLAZA 5.0)
Identifier: 16.4.1.1.1
Parent bin: RNA processing > RNA surveillance > exosome complex > EXO9 core complex

Genes assigned to this bin (2):
- OsKitaake01g268900
- OsKitaake01g430500
